PDGF pathway
Sus scrofa pathway, WikiPathways WP2526
This pathway was inferred from Homo sapiens pathway WP2526.gpml (WP2526_r140649) with a 88.0% conversion rate.
Classified as: platelet-derived growth factor signaling pathway; Jak-Stat signaling pathway; cancer

PDGF belongs to the PDGF/VEGF (vascular endothelial growth factor) family, which is characterized by eight strictly conserved cysteine residues with similar spacing in between (Joukov et al., 1997; Heldin and Westermark, 1999). The A-, B-, C-, and D-chain genes of PDGF are localized to the chromosomes 7p22, 22q13, 4q31, and 11q22, respectively, and their expression is independently regulated. Two forms of the PDGF A-chain, containing 196 and 211 amino acid residues resulting from differential splicing of the transcript, are synthesized, dimerized, proteolytically processed in the Nterminus, and secreted from the cell as a ~30 kDa dimer. The PDGF B chain encoding 241 amino acid residues is dimerized, processed by additional proteolysis, and secreted as a 24 kDa dimer. The homodimers PDGF AA, BB, and the heterodimer AB contain three intrachain disulfide bonds.


Proteins on this pathway have targeted assays available via the CPTAC Assay Portal.

Interactions:
- degradation -> Na
- Ca c h a n n e l => [Ca²⁺+]i
- [Ca²⁺+]i -> PLA2G4A
- [Ca²⁺+]i -> [Cell proliferation]
- PLCG1 stimulates PIP2[4',5']
- PIP2[4',5'] => DAG
- PIP2[4',5'] => IP3
- IP3 binds [Ca²⁺+]i
- SRC stimulates VAV2
- SRC stimulates TIAM1
- VAV2 stimulates RAC1
- RAC1 stimulates PAK1
- RAC1 stimulates ARFIP2
- PAK1 -> [Lamellipodia formation]
- [Lamellipodia formation] -> [Cell migration]
- ARFIP2 -> [Lamellipodia formation]
- TIAM1 stimulates RAC1
- GRB2:SOS1:SHC1 complex is linked to HRAS
- HRAS stimulates RAF1
- RAF1 stimulates MAP2K1
- MAP2K1 stimulates MAP3K1
- MAP2K1 stimulates ERK1/2 (MAPK3, MAPK1) (inhibited by cAMP)
- MAP3K1 stimulates MAP2K4
- MAP2K4 stimulates MAPK8
- MAPK8 stimulates JUN [nucleus]
- ERK1/2 (MAPK3, MAPK1) stimulates ELK1 [nucleus]
- PIK3R1 stimulates Na+/H+ e x c h a n g e r
- PIK3R1 stimulates RHOA
- PIK3R1 stimulates [Akt pathway]
- PIK3R1 stimulates VAV1
- PIK3R1 stimulates RAC1
- RHOA -> [Actin, stress fibers and adhesion]
- [Actin, stress fibers and adhesion] -> [Cell migration]
- [Akt pathway] stimulates CHUK
- CHUK stimulates NFKB1
- NFKB1 -> NFKB1 [nucleus]
- VAV1 stimulates CDC42
- CDC42 stimulates WASL
- WASL -> [Filopodia formation]
- [Filopodia formation] -> [Cell migration]
- RASA1 stimulates HRAS
- degradation -> H⁺
- Phospholipid (containing arachidonic acid) => Arachidonic acid
- Arachidonic acid -> COX2
- COX2 stimulates PGI2
- PGI2 stimulates cAMP
- STAT1 stimulates STAT1
- STAT1 stimulates P; P (STAT3:STAT1 complex)
- P; P (STAT3:STAT1 complex) stimulates P; P (STAT3:STAT1 complex)
- STAT3 stimulates STAT3
- STAT3 stimulates P; P (STAT3:STAT1 complex)
- NFKBIA -> [Degradation]

Also drawn, without a connecting line: P (PTPN11); P (JAK1); PDGFB; PDGFRB; SRF [nucleus]; FOS [nucleus]

Genes and proteins (40): GRB2, STAT1, STAT3, NFKB1, JUN, RASA1, PTPN11, SOS1, RAF1, PDGFRB, MAPK8, SHC1, MAPK3, MAP2K4, PLCG1, PDGFA, MAPK1, MAP3K1, PDGFB, MAP2K1, HRAS, JAK1, COX2, PLA2G4A, ELK1, FOS, SRF, PIK3R1, SRC, TIAM1, VAV2, RAC1, RHOA, ARFIP2, PAK1, VAV1, CDC42, WASL, CHUK, NFKBIA

Metabolites: cAMP, DAG, PGI2, IP3, PIP2[4',5'], Ca²⁺, Phospholipid (containing arachidonic acid), [Ca²⁺+]i, Arachidonic acid, H⁺, Na

Linked pathways: Cell proliferation; Filopodia formation; Actin, stress fibers and adhesion; Lamellipodia formation; Cell migration; Akt pathway; Degradation
Notes on components:
- JUN: Synonyms: AP-1, c-Jun
- PTPN11: Synonym: SH-PTP2
- MAPK8: Synonym: JNK1
- MAP2K4: Synonym: JNKK1
- MAP3K1: Synonym: MEKK1
- MAP2K1: Originally: MP2K1 (MEK 1)
- HRAS: Synonyms: H-Ras-1, Ras
- PLA2G4A: Synonym: cPLA2
- FOS: Synonym: c-Fos
- SRC: Synonym: c-Src
- ARFIP2: Synonym: Por1
- NFKBIA: Synonym: IkB alpha
Literature for components:
- PDGFA: PMID 2841963, 2546599, 2557116, 2545232, 1755382, 1661577, 22512244, 21769672, 20657170, 18483217
References:
- Andrae J et al. (2008) Role of platelet-derived growth factors in physiology and medicine. Genes Dev. PMID 18483217
- Hannink M et al. (1989) Structure and function of platelet-derived growth factor (PDGF) and related proteins. Biochim Biophys Acta. PMID 2546599
- Smith CL et al. (2010) PDGF function in diverse neural crest cell populations. Cell Adh Migr. PMID 20657170
- Heldin CH (2012) Autocrine PDGF stimulation in malignancies. Ups J Med Sci. PMID 22512244
- Antoniades HN (1991) PDGF: a multifunctional growth factor. Baillieres Clin Endocrinol Metab. PMID 1661577
- Heldin CH et al. (1988) Structural and functional aspects of platelet-derived growth factor. Br J Cancer. PMID 2841963
- Kawahara RS et al. (1991) PDGF and the small inducible gene (SIG) family: roles in the inflammatory response. Adv Exp Med Biol. PMID 1755382
- Farooqi AA et al. (2011) PDGF: the nuts and bolts of signalling toolbox. Tumour Biol. PMID 21769672
- Heldin CH et al. (1989) Platelet-derived growth factors: a family of isoforms that bind to two distinct receptors. Br Med Bull. PMID 2557116
- Claesson-Welsh L et al. (1989) Platelet-derived growth factor. Three isoforms that bind to two distinct cell surface receptors. Acta Oncol. PMID 2545232